# PKHD1
Organism: Homo sapiens
Evidence: text mining, prediction, high-throughput screens or automatic expansion of pathway diagrams; not curated as such by hand
Identifier: P08F94
Protein name: Fibrocystin

Text-mined or predicted regulation:
Transcription factors without a cited paper, each regulates transcription of PKHD1: CEBPA, CTCF, EGR1, ETS1, FOXA1, GATA3, MITF, PRDM14, RUNX1, STAT1, TFAP2C, VDR [PAZAR, DoRothEA confidence D]; SOX2 [JASPAR, PAZAR, DoRothEA confidence C]